Basal transcription factors - Dendroctonus ponderosae (mountain pine beetle)
KEGG pathway dpa03022
Organism: Dendroctonus ponderosae (mountain pine beetle) (Eukaryotes > Animals > Insects > Coleoptera)
The steps and any description are KEGG's general ones. This genome's genes are matched to them by orthology.
Class: Genetic Information Processing > Transcription

## Genes
- 109541175: transcription initiation factor IIA subunit 1 isoform X1 [K03122]
- 109545523: transcription initiation factor IIA subunit 1 [K03122]
- TfIIA-S (109534841): transcription initiation factor IIA subunit 2 [K03123]
- TfIIB (109541453): transcription initiation factor IIB [K03124]
- 109533059: cyclin-dependent kinase 8 [K03120]
- 109538599: TATA box-binding protein-like 1 [K03120]
- 109541609: TATA-box-binding protein 2 isoform X1 [K03120]
- Taf1 (109536138): transcription initiation factor TFIID subunit 1 isoform X1 [K03125; EC 2.3.1.48, 2.7.11.1]
- 109534031: transcription initiation factor TFIID subunit 2 [K03128]
- Taf7 (109533410): transcription initiation factor TFIID subunit 7 [K03132]
- 109542971: transcription initiation factor TFIID subunit 7 [K03132]
- 109544959: transcription initiation factor TFIID subunit 8 [K14649]
- Taf3 (109541212): transcription initiation factor TFIID subunit 3 [K14650]
- Taf10 (109533121): transcription initiation factor TFIID subunit 10 [K03134]
- Taf5 (109537516): transcription initiation factor TFIID subunit 5 isoform X1 [K03130]
- 109541000: uncharacterized protein LOC109541000 [K03130]
- Taf4 (109541928): transcription initiation factor TFIID subunit 4 isoform X1 [K03129]
- Taf12 (109537716): transcription initiation factor TFIID subunit 12 [K03126]
- Taf6 (109537355): transcription initiation factor TFIID subunit 6 [K03131]
- 109533079: transcription initiation factor TFIID subunit 9 [K03133]
- Taf11 (109544789): transcription initiation factor TFIID subunit 11 [K03135]
- Taf13 (109540194): transcription initiation factor TFIID subunit 13 [K03127]
- TfIIEalpha (109538839): general transcription factor IIE subunit 1 [K03136]
- TfIIEbeta (109546296): general transcription factor IIE subunit 2 [K03137]
- TfIIFalpha (109542788): general transcription factor IIF subunit 1 [K03138]
- TfIIFbeta (109534767): general transcription factor IIF subunit 2 [K03139; EC 5.6.2.-]
- Tfb1 (109535698): general transcription factor IIH subunit 1 [K03141]
- Ssl1 (109545068): general transcription factor IIH subunit 2 [K03142]
- Tfb4 (109542054): general transcription factor IIH subunit 3 [K03143]
- mrn (109546892): general transcription factor IIH subunit 4 [K03144]
- hay (109541769): general transcription and DNA repair factor IIH helicase subunit XPB [K10843; EC 5.6.2.4]
- 109539356: general transcription and DNA repair factor IIH helicase subunit XPD [K10844; EC 5.6.2.3]
- 125505662: general transcription and DNA repair factor IIH helicase subunit XPD-like [K10844; EC 5.6.2.3]
- Tfb5 (109536816): general transcription factor IIH subunit 5 [K10845]
- Cdk7 (109546458): cyclin-dependent kinase 7 [K02202; EC 2.7.11.22, 2.7.11.23]
- Mat1 (109532745): CDK-activating kinase assembly factor MAT1 [K10842]
- 109542666: cyclin-H [K06634]
